Set: KEGG_CYTOCHROME-B5_REDUCTASE
Species: Populus trichocarpa
Database: PlantGSEA
Description: cytochrome-b5 reductase

Genes (2):
Potri.013G067300 Potri.006G218600
